Chorismate biosynthesis in Nitrococcus mobilis Nb-231

Class: Metabolic intermediate biosynthesis. Proteins placed by automatic annotation (unreviewed entries).

Sub-pathway: chorismate from D-erythrose 4-phosphate and phosphoenolpyruvate
Step 1 of 7: 3-deoxy-7-phosphoheptulonate synthase (EC 2.5.1.54). Genes: NB231_17253 (A4BMQ1)
  D-erythrose 4-phosphate + phosphoenolpyruvate + H2O = 7-phospho-2-dehydro-3-deoxy-D-arabino-heptonate + phosphate [RHEA:14717]
Step 2 of 7: 3-dehydroquinate synthase (EC 4.2.3.4). Genes: aroB (NB231_06166, A4BQV0)
  7-phospho-2-dehydro-3-deoxy-D-arabino-heptonate = 3-dehydroquinate + phosphate [RHEA:21968]
Step 3 of 7: 3-dehydroquinate dehydratase (EC 4.2.1.10). Genes: aroQ (NB231_11329, A4BP23)
  3-dehydroquinate = 3-dehydroshikimate + H2O [RHEA:21096]
Step 4 of 7: shikimate dehydrogenase (NADP(+)) (EC 1.1.1.25). Genes: aroE (NB231_12274, A4BPL2)
  shikimate + NADP(+) = 3-dehydroshikimate + NADPH + H(+) [RHEA:17737]
Step 5 of 7: shikimate kinase (EC 2.7.1.71). Genes: aroK (NB231_06161, A4BQU9), aroK (NB231_08640, A4BSP1)
  shikimate + ATP = 3-phosphoshikimate + ADP + H(+) [RHEA:13121]
Step 6 of 7: 3-phosphoshikimate 1-carboxyvinyltransferase (EC 2.5.1.19). Genes: aroA (NB231_16263, A4BM53)
  3-phosphoshikimate + phosphoenolpyruvate = 5-O-(1-carboxyvinyl)-3-phosphoshikimate + phosphate [RHEA:21256]
Step 7 of 7: chorismate synthase (EC 4.2.3.5). Genes: aroC (NB231_00905, A4BSZ2)
  5-O-(1-carboxyvinyl)-3-phosphoshikimate = chorismate + phosphate [RHEA:21020]
